superpathway of rosmarinic acid biosynthesis

Organism: Salvia miltiorrhiza Bunge
Source: RedsageCyc enzyme list, placed on PMN pathways by enzyme name (computationally predicted pathway/genome database)

Steps:
[rosmarinic acid biosynthesis II]
1. 5,6,7,8-tetrahydrobiopterin + L-tyrosine + dioxygen => L-dopa + 4a-hydroxy-L-erythro-5,6,7,8-tetrahydrobiopterin (EC 1.14.16.2; TYROSINE-3-MONOOXYGENASE-RXN)
   no enzyme is linked to this step in the database
2. L-dopa + 2-oxoglutarate <=> 3-(3,4-dihydroxyphenyl)pyruvate + L-glutamate (EC 2.6.1.49; 2.6.1.49-RXN)
   no enzyme is linked to this step in the database
3. 3-(3,4-dihydroxyphenyl)pyruvate + NAD(P)H + H+ => (R)-3-(3,4-dihydroxyphenyl)lactate + NAD(P)+ (EC 1.1.1.237; RXN-7632)
   enzyme: hydroxyphenyllactate dehydrogenase, encoded by SMIL_00002680, SMIL_00013707, SMIL_00013867
4. (R)-3-(3,4-dihydroxyphenyl)lactate + (E)-caffeoyl-CoA => rosmarinate + coenzyme A (EC 2.3.1.140; RXN-7633)
   enzyme: rosmarinic acid synthase, encoded by SMIL_00008378, SMIL_00018429, SMIL_00025059, SMIL_00016492, SMIL_00007200, SMIL_00009296, SMIL_00027014, SMIL_00010058, SMIL_00025190
[rosmarinic acid biosynthesis I]
5. L-phenylalanine => trans-cinnamate + ammonium (EC 4.3.1.25, 4.3.1.24; PHENYLALANINE-AMMONIA-LYASE-RXN)
   enzyme: phenylalanine ammonia-lyase, encoded by SMIL_00002888, SMIL_00002889, SMIL_00012897, SMIL_00030424, SMIL_00019884, SMIL_00019885, SMIL_00007846, SMIL_00023836, SMIL_00021248
6. H+ + trans-cinnamate + dioxygen + NADPH => H2O + NADP+ + 4-coumarate (EC 1.14.13.11; TRANS-CINNAMATE-4-MONOOXYGENASE-RXN)
   enzyme: cinnamate 4-hydroxylase, encoded by SMIL_00000715, SMIL_00000716
7. 4-coumarate + coenzyme A + ATP => (E)-4-coumaroyl-CoA + AMP + diphosphate (EC 6.2.1.12; 4-COUMARATE--COA-LIGASE-RXN)
   enzyme: 4-coumarate--CoA ligase, encoded by SMIL_00025707, SMIL_00029731, SMIL_00025870, SMIL_00021322, SMIL_00016475, SMIL_00008129, SMIL_00008130, SMIL_00017713, SMIL_00016012, SMIL_00014146
8. (R+)-3-(4-hydroxyphenyl)lactate + (E)-4-coumaroyl-CoA => 4-coumaroyl-4'-hydroxyphenyllactate + coenzyme A (EC 2.3.1.-; RXN-7626)
   no enzyme is linked to this step in the database
9. 4-coumaroyl-4'-hydroxyphenyllactate + a reduced [NADPH-hemoprotein reductase] + dioxygen => 4-coumaroyl-3',4'-dihydroxyphenyllactate + an oxidized [NADPH-hemoprotein reductase] + H2O (EC 1.14.14.-; RXN-7630)
   no enzyme is linked to this step in the database
10. 4-coumaroyl-3',4'-dihydroxyphenyllactate + a reduced [NADPH-hemoprotein reductase] + dioxygen => rosmarinate + an oxidized [NADPH-hemoprotein reductase] + H2O (EC 1.14.14.-; RXN-7631)
   no enzyme is linked to this step in the database
11. 4-coumaroyl-4'-hydroxyphenyllactate + a reduced [NADPH-hemoprotein reductase] + dioxygen => caffeoyl-4'-hydroxyphenyllactate + an oxidized [NADPH-hemoprotein reductase] + H2O (EC 1.14.14.-; RXN-7628)
   no enzyme is linked to this step in the database
   follows step 8
12. caffeoyl-4'-hydroxyphenyllactate + a reduced [NADPH-hemoprotein reductase] + dioxygen => rosmarinate + an oxidized [NADPH-hemoprotein reductase] + H2O (EC 1.14.14.-; RXN-7629)
   no enzyme is linked to this step in the database
13. L-tyrosine + 2-oxoglutarate <=> 3-(4-hydroxyphenyl)pyruvate + L-glutamate (EC 2.6.1.1, 2.6.1.57, 2.6.1.5, 2.6.1.27; TYROSINE-AMINOTRANSFERASE-RXN)
   enzyme: tyrosine aminotransferase, encoded by SMIL_00028683, SMIL_00009529, SMIL_00009530, SMIL_00009531, SMIL_00009532, SMIL_00009538, SMIL_00009539, SMIL_00020693, SMIL_00020694, SMIL_00004100, SMIL_00023536, SMIL_00002851, SMIL_00027896, SMIL_00024924, SMIL_00024925
14. 3-(4-hydroxyphenyl)pyruvate + NAD(P)H + H+ => (R+)-3-(4-hydroxyphenyl)lactate + NAD(P)+ (EC 1.1.1.237; 1.1.1.222-RXN)
   enzyme: (R+)-3-(4-hydroxyphenyl)lactate:NADP+ oxidoreductase, encoded by SMIL_00002680, SMIL_00013707, SMIL_00013867

Genes (48): SMIL_00002680, SMIL_00013707, SMIL_00013867, SMIL_00008378, SMIL_00018429, SMIL_00025059, SMIL_00016492, SMIL_00007200, SMIL_00009296, SMIL_00027014, SMIL_00010058, SMIL_00025190, SMIL_00002888, SMIL_00002889, SMIL_00012897, SMIL_00030424, SMIL_00019884, SMIL_00019885, SMIL_00007846, SMIL_00023836, SMIL_00021248, SMIL_00000715, SMIL_00000716, SMIL_00025707, SMIL_00029731, SMIL_00025870, SMIL_00021322, SMIL_00016475, SMIL_00008129, SMIL_00008130, SMIL_00017713, SMIL_00016012, SMIL_00014146, SMIL_00028683, SMIL_00009529, SMIL_00009530, SMIL_00009531, SMIL_00009532, SMIL_00009538, SMIL_00009539, SMIL_00020693, SMIL_00020694, SMIL_00004100, SMIL_00023536, SMIL_00002851, SMIL_00027896, SMIL_00024924, SMIL_00024925

Identifier: PWY-5071
Pathway class: Cinnamate Biosynthesis
Sub-pathways: rosmarinic acid biosynthesis II; rosmarinic acid biosynthesis I
Linked pathways: L-tyrosine -> L-tyrosine biosynthesis II
Expected taxonomic range: Tracheophyta
Expected taxonomic range: Tracheophyta
References: PMID 12482446, 12721853, 11943155, 5484678, 15284489, 16133208, 7948897

Summary (from the reference record of this pathway):
General background: This superpathway illustrates the metabolic steps of the rosmarinic acid biosynthesis. Rosmarinic acid (RA) is an ester of caffeic acid and 3,4-dihydrophenyllactic acid and is widely spread in species of the Lamiaceae and Boraginaceae [PMID 12482446] but also occurs in lower plants such as ferns and hornworts [PMID 12721853]. Beside rosmarinic acid its 3'-O-β-glucoside (rosmarinic acid 3'-O-β-glucoside) has been identified in the hornwort Anthoceros agrestis [PMID 16133208] accumulating up to 1% of the cell dry weight. Other rosmarinic acid derivatives of biological importance are lithospermic acid, a conjugate of rosmarinic acid and caffeic acid, and lithospermic acid B a dimer of rosmarinic acid [PMID 12482446]. The biosynthesis of rosmarinic acid has been extensively studied for two reasons. Rosmarinic acid has been shown to be a useful compound with regard to medicine virtue and as food additive. In addition, RA is considered as a preformed, constitutively accumulated compound involved in the defense against microbes. The other reason was the challenge to unravel the interesting biosynthesis consisting of two parallel biosynthetic pathways that have to be regulated in a coordinated manner [PMID 11943155]. About the pathway: RA biosynthesis has been first investigated in Mentha arvense and Mentha piperita [PMID 5484678] confirming the involvement of two parallel pathways for the making of rosmarinic acid. The metabolic origin for the formation of the two crucial compounds coumaroyl-CoA and 4-hydroxyphenyllactate was identified as L-phenylalanine and L-tyrosine, respectively. The most experimental support for the RA biosynthesis has been obtained from species of the Lamiaceae family (Coleus blumei, Anchusa officinalis) elucidating the detailed enzymatic steps resulting in the formation of RA (rosmarinic acid biosynthesis I) [PMID 12482446]. Coumaroyl-CoA is one of the essential components being used for the assembly of rosmarinic acid. It is derived from L-phenylalanine in three well characterized enzymatic steps in plants catalyzed by L-phenylalanine-ammonia-lyase (PAL), cinnamic acid 4-hydroxylase (C4H) and 4-coumaric acid-CoA ligase (4CL) (compare phenylpropanoid biosynthesis, initial reactions). The other metabolic branch contributing to the biosynthesis of RA originates from L-tyrosine resulting in the formation of 4-hydroxyphenyllactate (4HPL). The two moieties of the parallel pathways are connected by rosmarinic acid synthase (RAS) catalyzing a transesterification reaction. The RAS accepted caffeoyl-CoA and 3,4-dihydroxyphenyllactic acid (DHPL) resulting in the formation of rosmarinic acid. It should be noted that only the R(+)-stereoisomer of 3,4-dihydroxyphenyllactic acid is accepted by the RAS. On the other side 4-coumaroyl-CoA and either DHPL or its monohydroxylated isomer, 4-hydroxyphenyllactic acid (pHPL) was converted to their corresponding coumaroyl-hydroxyphenyllactates. The enzymatic capability of RAS and the precedent enzyme hydroxypuruvate reductase [PMID 15284489] to accept different substrates (mono- or dihydroxylated forms of phenyllactates/phenylacetates) prompted the proposition for a potential second biosynthetic route for RA (rosmarinic acid biosynthesis II). The enzyme catalyzing the entry step into this potential pathway is tyrosine hydroxylase (EC 1.14.16.2) and has been purified from Portulaca grandiflora. The formation of L-3,4-dihydroxyphenylalanine (DOPA) can also be accomplished by the action of polyphenol oxidases (EC 1.10.3.1) (e.g. [PMID 7948897]). It is not known precisely at what stage or order in the rosmarinic acid biosynthesis the two hydroxygroups in the 3- and 3'-position of the phenolic rings of 4-coumaroyl-4'-hydroxyphenyllactate are introduced. These two last steps are catalyzed by two separate cytochrome P450 dependent monooxygenases introducing hydroxyl groups to the 3- and 3'-position of 4-coumaroyl-4'-hydroxyphenyllactate [PMID 11943155]. Whereas the 3-hydroxylation of this hydroxycinnamic acid ester has been established the 3'-hydroxylation has yet to be fully characterized.
